L-arginine biosynthesis in Cryobacterium serini

Class: Amino-acid biosynthesis. Proteins placed by automatic annotation (unreviewed entries).

Sub-pathway: N(2)-acetyl-L-ornithine from L-glutamate
Step 1 of 4: amino-acid N-acetyltransferase (EC 2.3.1.1); glutamate N-acetyltransferase (EC 2.3.1.35). Genes: argJ (E3T51_08255, A0A4R9BR32)
  L-glutamate + acetyl-CoA = N-acetyl-L-glutamate + CoA + H(+) [RHEA:24292]
  N(2)-acetyl-L-ornithine + L-glutamate = N-acetyl-L-glutamate + L-ornithine [RHEA:15349]
Step 2 of 4: acetylglutamate kinase (EC 2.7.2.8). Genes: argB (E3T51_08250, A0A4V3IX13)
  N-acetyl-L-glutamate + ATP = N-acetyl-L-glutamyl 5-phosphate + ADP [RHEA:14629]
Step 3 of 4: N-acetyl-gamma-glutamyl-phosphate reductase (EC 1.2.1.38). Genes: argC (E3T51_08260, A0A4R9BP15)
  N-acetyl-L-glutamate 5-semialdehyde + phosphate + NADP(+) = N-acetyl-L-glutamyl 5-phosphate + NADPH + H(+) [RHEA:21588]

Sub-pathway: carbamoyl phosphate from bicarbonate
Step 1 of 1: carbamoyl-phosphate synthase (glutamine-hydrolyzing) (EC 6.3.5.5). Genes: carA (E3T51_07265, A0A4R9BQT4)
  hydrogencarbonate + L-glutamine + 2 ATP + H2O = carbamoyl phosphate + L-glutamate + 2 ADP + phosphate + 2 H(+) [RHEA:18633]
  L-glutamine + H2O = L-glutamate + NH4(+) [RHEA:15889]
Step 1 of 1: carbamoyl-phosphate synthase (glutamine-hydrolyzing) (EC 6.3.5.5); carbamoyl-phosphate synthase (ammonia) (EC 6.3.4.16). Genes: carB (E3T51_07270, A0A4R9BR90)
  hydrogencarbonate + L-glutamine + 2 ATP + H2O = carbamoyl phosphate + L-glutamate + 2 ADP + phosphate + 2 H(+) [RHEA:18633]
  hydrogencarbonate + NH4(+) + 2 ATP = carbamoyl phosphate + 2 ADP + phosphate + 2 H(+) [RHEA:18029]

Sub-pathway: L-arginine from L-ornithine and carbamoyl phosphate
Step 2 of 3: argininosuccinate synthase (EC 6.3.4.5). Genes: argG (E3T51_08235, A0A4R9BNZ4)
  L-citrulline + L-aspartate + ATP = 2-(N(omega)-L-arginino)succinate + AMP + diphosphate + H(+) [RHEA:10932]
Step 3 of 3: argininosuccinate lyase (EC 4.3.2.1). Genes: argH (E3T51_08230, A0A4R9BPI2)
  2-(N(omega)-L-arginino)succinate = fumarate + L-arginine [RHEA:24020]
